Organism: Coffea canephora
Source: MapMan bin assignment (PLAZA 5.0)

Genes assigned to this bin (1):
- Cc02_g36520

MapMan bin: Protein biosynthesis > mRNA quality control > NGD No-Go Decay > peptidyl-tRNA hydrolase (VMS1)
Identifier: 17.3.3.3
Parent bin: Protein biosynthesis > mRNA quality control > NGD No-Go Decay
